Clusters of the STRING functional association network
Organism: Archaeoglobus fulgidus DSM 4304

Mixed, incl. Enolase-like, N-terminal, and Carbohydrate kinase, FGGY: AF_RS06690, AF_RS06695, AF_RS10565, AF_RS10570, AF_RS10575
Mixed, incl. Ammonia transport, and Nitrogen regulatory protein PII: AF_RS01150, AF_RS01155, AF_RS03415, AF_RS03450, glnA, AF_RS04810, AF_RS04815, AF_RS04820, gltB, AF_RS04830, AF_RS04945, AF_RS04950, AF_RS08780, AF_RS08785, glnK2, AF_RS08795, AF_RS08800, AF_RS08805, AF_RS08880
Mixed, incl. Bacterial periplasmic substrate-binding proteins, and Amino acid transport: AF_RS01150, AF_RS01155, AF_RS03415, AF_RS03450, glnA, AF_RS04810, AF_RS04815, AF_RS04820, gltB, AF_RS04830, AF_RS08880
Mixed, incl. Bacterial periplasmic substrate-binding proteins, and Acid-ammonia (or amide) ligase activity: AF_RS01150, AF_RS01155, AF_RS03415, AF_RS03450, glnA, AF_RS08880
Mixed, incl. GXGXG motif, and Glutamine amidotransferase type 2 domain: AF_RS04810, AF_RS04815, AF_RS04820, gltB, AF_RS04830
Ammonia transport, and Nitrogen regulatory protein PII: AF_RS04945, AF_RS04950, AF_RS08785, glnK2, AF_RS08800, AF_RS08805
Arginine and proline metabolism, and Amino acid/polyamine transporter I: speB, speH, bpsA, AF_RS08115, pdaD1, speE, pdaD2
Mixed, incl. Thioredoxin-like superfamily, and Alpha/Beta hydrolase fold: AF_RS01240, AF_RS01260, AF_RS01355, AF_RS01365, AF_RS01370, AF_RS01385, AF_RS02040, AF_RS13190, AF_RS03610, AF_RS03615, AF_RS03895, AF_RS04290, trxA, AF_RS06995, AF_RS07750, AF_RS07755, trxB, AF_RS07960, AF_RS08370, AF_RS08425, AF_RS08580, lipP1, AF_RS08865, AF_RS09805, AF_RS09840, AF_RS10225, AF_RS10230, AF_RS10710, AF_RS11175, AF_RS13600, AF_RS11320, AF_RS11325, AF_RS11425, AF_RS11770, AF_RS12145
Mixed, incl. Alpha/beta hydrolase fold-1, and DNA2/NAM7 helicase-like, C-terminal: AF_RS01240, AF_RS01260, AF_RS01365, AF_RS01370, AF_RS01385, AF_RS02040, AF_RS13190, AF_RS04290, AF_RS06995, AF_RS07755, AF_RS07960, AF_RS08580, lipP1, AF_RS08865, AF_RS09805, AF_RS09840, AF_RS10225, AF_RS10230, AF_RS11425, AF_RS11770
Alpha/beta hydrolase fold-1, and DNA2/NAM7 helicase-like, C-terminal: AF_RS01240, AF_RS04290, AF_RS06995, AF_RS07755, AF_RS08580, lipP1, AF_RS08865, AF_RS09805, AF_RS09840, AF_RS11770
Alpha/beta hydrolase fold-1, and Flap endonuclease activity: AF_RS07755, lipP1, AF_RS08865, AF_RS09840, AF_RS11770
Mixed, incl. FAD dependent oxidoreductase, and 2Fe-2S ferredoxin, iron-sulphur binding site: AF_RS01260, AF_RS01365, AF_RS01370, AF_RS01385, AF_RS11425
Thioredoxin-like superfamily, and Antioxidant activity: AF_RS01355, AF_RS03610, AF_RS03615, AF_RS03895, trxA, AF_RS07750, trxB, AF_RS08370, AF_RS08425, AF_RS10710, AF_RS11175, AF_RS13600, AF_RS11320, AF_RS11325, AF_RS12145
Thioredoxin-like superfamily, and Antioxidant activity: AF_RS01355, AF_RS03895, trxA, AF_RS07750, trxB, AF_RS08370, AF_RS08425, AF_RS10710, AF_RS11175, AF_RS12145
Thioredoxin domain, and Response to superoxide: AF_RS01355, AF_RS03895, trxA, trxB, AF_RS11175
Mixed, incl. tRNA (guanine) methyltransferase activity, and Pyridine nucleotide-disulphide oxidoreductase: trmG10, AF_RS06360, AF_RS06370, AF_RS06375, AF_RS06380, AF_RS06385
Mixed, incl. Lipid biosynthetic process, and Pantothenate and CoA biosynthesis: AF_RS02050, AF_RS02055, AF_RS02255, AF_RS02360, AF_RS02715, ftsZ1, AF_RS03905, AF_RS04695, AF_RS05185, rgy, AF_RS06605, AF_RS06610, AF_RS06615, AF_RS06620, AF_RS07820, AF_RS13525, AF_RS13530, AF_RS08230, AF_RS08235, rbcL, AF_RS08250, AF_RS08265, coaBC, AF_RS08280, AF_RS08285, AF_RS08290, egsA, hmgA, carS, AF_RS11520, fni, AF_RS11530, mvk
Mixed, incl. Lipid biosynthetic process, and Pantothenate and CoA biosynthesis: AF_RS02050, AF_RS02055, AF_RS02360, AF_RS02715, ftsZ1, AF_RS03905, AF_RS04695, AF_RS05185, rgy, AF_RS06605, AF_RS06610, AF_RS06615, AF_RS06620, AF_RS07820, AF_RS08265, coaBC, AF_RS08280, AF_RS08285, AF_RS08290, egsA, hmgA, carS, AF_RS11520, fni, AF_RS11530, mvk
Lipid biosynthetic process, and UbiA prenyltransferase family: AF_RS02050, AF_RS02055, AF_RS02360, AF_RS03905, AF_RS04695, AF_RS07820, AF_RS08265, coaBC, AF_RS08280, AF_RS08285, AF_RS08290, egsA, hmgA, carS, AF_RS11520, fni, AF_RS11530, mvk
Isoprenoid metabolic process, and Phospholipid metabolism: AF_RS02050, AF_RS02055, AF_RS02360, AF_RS07820, egsA, hmgA, carS, AF_RS11520, fni, AF_RS11530, mvk
Phospholipid metabolism: AF_RS02050, AF_RS02055, AF_RS02360, AF_RS07820, egsA, carS
Isoprenoid metabolic process: hmgA, AF_RS11520, fni, AF_RS11530, mvk
Mixed, incl. Coenzyme A biosynthetic process, and beta-Alanine metabolism: AF_RS04695, AF_RS08265, coaBC, AF_RS08280, AF_RS08285, AF_RS08290
Ribosome: rpl37ae, rps6e, ef1b, eif5a, rpl7ae, rps28e, rpl24e, eIF1A, rps15, rpl37e, rps17e, tuf, rps24e, rpl18e, rpl13, rps9, rps2, rpl44e, rpl10e, rpl40e, rpl1, rpl10, rpl12, rpl21e, proS, rpl30e, rps12, rps7, fusA, rpl15, rpl30, rpl18, rpl19e, rpl32e, rpl6, rps8, rps14, rpl5, rps4e, rpl24, rpl14, rps17, rpl29, rps3, rpl22, rps19, rpl2, rpl23, rpl3, rpl18a, rpl31e, rps19e, rps11, rps4, rps13, rpl15e, rps3ae
Mixed, incl. Cyclic nucleotide-binding domain, and Rubrerythrin: AF_RS13525, AF_RS13530, AF_RS08230, AF_RS08235, AF_RS08250
Mixed, incl. 4Fe-4S single cluster domain, and Decaprenyl diphosphate synthase-like: lysS, AF_RS06160, AF_RS06165, uppS, AF_1221
Ribosome: rpl37ae, rps6e, rpl7ae, rps28e, rpl24e, eIF1A, rps15, rps17e, rps24e, rpl18e, rpl13, rps9, rps2, rpl44e, rpl10e, rpl40e, rpl1, rpl10, rpl12, rpl21e, rpl30e, rps12, rps7, fusA, rpl15, rpl30, rpl18, rpl19e, rpl32e, rpl6, rps8, rps14, rpl5, rps4e, rpl24, rpl14, rps17, rpl29, rps3, rpl22, rps19, rpl2, rpl23, rpl3, rpl18a, rpl31e, rps19e, rps11, rps4, rps13, rpl15e, rps3ae
Mixed, incl. Nicotinate and nicotinamide metabolism, and NUDIX domain: cobB2, AF_RS00560, AF_RS00565, AF_RS02650, AF_RS02655, AF_RS02660, AF_RS04015, AF_RS04020, AF_RS04170, nadE, AF_RS06235, AF_RS07500, cobB1, AF_RS08525, AF_RS08530, AF_RS12740, AF_1698, AF_RS08565, nadC, AF_RS10820, AF_RS11115, AF_RS11120, AF_RS11665
Mixed, incl. Nicotinate and nicotinamide metabolism, and NUDIX domain: cobB2, AF_RS00560, AF_RS00565, AF_RS04170, nadE, AF_RS06235, AF_RS07500, cobB1, AF_RS08525, AF_RS08530, AF_RS12740, AF_1698, AF_RS08565, nadC, AF_RS10820, AF_RS11115, AF_RS11120, AF_RS11665
Nicotinate and nicotinamide metabolism, and Isochorismatase-like: cobB2, AF_RS00560, AF_RS00565, AF_RS04170, nadE, AF_RS07500, cobB1, nadC, AF_RS10820, AF_RS11665
Nicotinate and nicotinamide metabolism: cobB2, nadE, AF_RS07500, cobB1, AF_RS11665
Ribosome: rpl37ae, rps6e, rpl7ae, rps28e, rpl24e, rps15, rps17e, rps24e, rpl13, rps9, rps2, rpl1, rpl10, rpl12, rpl21e, rpl30e, rpl30, rpl19e, rpl32e, rps14, rps4e, rpl24, rpl14, rps17, rps19, rpl23, rpl31e, rps19e, rps11, rps4, rps13, rpl15e, rps3ae
Mixed, incl. NUDIX domain, and Pantothenate metabolic process: AF_RS06235, AF_RS08525, AF_RS08530, AF_RS12740, AF_RS08565
Ribosome: rpl37ae, rps6e, rpl24e, rpl13, rpl1, rpl10, rpl12, rpl21e, rpl30e, rpl30, rpl19e, rpl32e, rpl24, rpl14, rps19, rpl23, rpl31e, rps13, rpl15e
Ribosome: rpl24e, rpl13, rpl1, rpl10, rpl12, rpl21e, rpl30, rpl32e, rpl14, rpl23, rpl31e, rpl15e
Mixed, incl. Yip1 domain, and Peptidase M20: AF_RS02650, AF_RS02655, AF_RS02660, AF_RS04015, AF_RS04020
Mixed, incl. Phosphate ion transport, and PhoU-like domain superfamily: arsB, hgcC, AF_RS02430, AF_RS02435, AF_RS04010, AF_RS06840, AF_RS06845, pstC, pstA, pstB, phoU, AF_RS06870, AF_RS06875, AF_RS06880, ychF, AF_RS09025, AF_RS09035, AF_RS09040, AF_RS09045, AF_RS09050, AF_RS09055, AF_RS10810
Phosphate ion transport, and PhoU-like domain superfamily: AF_RS04010, AF_RS06840, AF_RS06845, pstC, pstA, pstB, phoU, AF_RS06870, AF_RS06875, AF_RS06880, ychF, AF_RS09025, AF_RS09035, AF_RS09040, AF_RS09045, AF_RS10810
Mixed, incl. Phosphate ion transport, and TGS-like: AF_RS06840, AF_RS06845, pstC, pstA, pstB, phoU, AF_RS06870, AF_RS06875, AF_RS06880, ychF
Phosphate ion transport: AF_RS06845, pstC, pstA, pstB, phoU
